A KEGG organism pathway
Organism: Agrobacterium vitis VAT03-9 (Prokaryotes > Bacteria > Alphaproteobacteria > Agrobacterium)
The steps and any description are KEGG's general ones. This genome's genes are matched to them by orthology.

## Reactions
  2-Chloromaleylacetate => 2-Maleylacetate. 2-Chloromaleylacetate + NADH <=> 2-Maleylacetate + NAD+ + Cl- (R05355, EC 1.3.1.32). Catalysed by maleylacetate reductase: macA (RvVAT039_pl00640).
  Benzene-1,2,4-triol => 2-Maleylacetate. Benzene-1,2,4-triol + Oxygen <=> 2-Maleylacetate (R03891, EC 1.13.11.37). Catalysed by hydroxyquinol 1,2-dioxygenase: RvVAT039_pl00670.
  2,5-Dichloro-carboxymethylenebut-2-en-4-olide => 2,5-Dichloro-4-oxohex-2-enedioate. 2,5-Dichloro-carboxymethylenebut-2-en-4-olide + H2O <=> 2,5-Dichloro-4-oxohex-2-enedioate (R06835, EC 3.1.1.45). Catalysed by carboxymethylenebutenolidase: RvVAT039_40950.
  2,5-Dichloro-4-oxohex-2-enedioate => 2-Chloro-3-oxoadipate. 2,5-Dichloro-4-oxohex-2-enedioate + 2 NADH + 2 H+ <=> 2-Chloro-3-oxoadipate + Hydrochloric acid + 2 NAD+ (R06848, EC 1.3.1.32). Catalysed by maleylacetate reductase: macA.
  Chloroacetic acid => Glycolate. Chloroacetic acid + H2O <=> Glycolate + Hydrochloric acid (R05287, EC 3.8.1.2, 3.8.1.3). Catalysed by 2-haloacid dehalogenase: RvVAT039_40100; haloacetate dehalogenase: RvVAT039_pl06220.
  cis-2-Chloro-4-carboxymethylenebut-2-en-1,4-olide => 2-Chloromaleylacetate. cis-2-Chloro-4-carboxymethylenebut-2-en-1,4-olide + H2O <=> 2-Chloromaleylacetate (R05511, EC 3.1.1.45). Catalysed by carboxymethylenebutenolidase: RvVAT039_40950.
  trans-4-Carboxymethylenebut-2-en-4-olide => 2-Maleylacetate. trans-4-Carboxymethylenebut-2-en-4-olide + H2O <=> 2-Maleylacetate (R06838, EC 3.1.1.45). Catalysed by carboxymethylenebutenolidase: RvVAT039_40950.
  2,4-Dichlorophenol => 3,5-Dichlorocatechol. 2,4-Dichlorophenol + Oxygen + NADPH + H+ <=> 3,5-Dichlorocatechol + NADP+ + H2O (R03997, EC 1.14.13.20). Catalysed by 2,4-dichlorophenol 6-monooxygenase: RvVAT039_pl00630.
  4-Chlorophenol => 4-Chlorocatechol. 4-Chlorophenol + Oxygen + NADPH + H+ <=> 4-Chlorocatechol + NADP+ + H2O (R05441, EC 1.14.13.20). Catalysed by 2,4-dichlorophenol 6-monooxygenase: RvVAT039_pl00630.
  cis-4-Carboxymethylenebut-2-en-4-olide => 2-Maleylacetate. cis-4-Carboxymethylenebut-2-en-4-olide + H2O <=> 2-Maleylacetate (R03893, EC 3.1.1.45). Catalysed by carboxymethylenebutenolidase: RvVAT039_40950.
  Protoanemonin => cis-Acetylacrylate. Protoanemonin + H2O <=> cis-Acetylacrylate (R05510, EC 3.1.1.45). Catalysed by carboxymethylenebutenolidase: RvVAT039_40950.
  4-Chlorocatechol => 5-Chloro-2-hydroxymuconic semialdehyde. 4-Chlorocatechol + Oxygen <=> 5-Chloro-2-hydroxymuconic semialdehyde (R05406, EC 1.13.11.2). Catalysed by catechol 2,3-dioxygenase: RvVAT039_25520.
  2,3,5-Trichlorodienelactone => 2,3,5-Trichloromaleylacetate. 2,3,5-Trichlorodienelactone + H2O <=> 2,3,5-Trichloromaleylacetate (R09136, EC 3.1.1.45). Catalysed by carboxymethylenebutenolidase: RvVAT039_40950.
  2,3,5-Trichloromaleylacetate => 2,4-Dichloro-3-oxoadipate. 2,3,5-Trichloromaleylacetate + 2 NADH + 2 H+ <=> 2,4-Dichloro-3-oxoadipate + 2 NAD+ + Hydrochloric acid (R09137, EC 1.3.1.32). Catalysed by maleylacetate reductase: macA.
  2,3,5-Trichloromaleylacetate => 2,4-Dichloro-3-oxoadipate. 2,3,5-Trichloromaleylacetate + 2 NADPH + 2 H+ <=> 2,4-Dichloro-3-oxoadipate + 2 NADP+ + Hydrochloric acid (R09138, EC 1.3.1.32). Catalysed by maleylacetate reductase: macA.

The pathway described above: Chlorocyclohexane and chlorobenzene degradation - Agrobacterium vitis VAT03-9
KEGG pathway avv00361
Class: Metabolism > Xenobiotics biodegradation and metabolism
